Aminoacyl-tRNA synthetases in Grimontia hollisae FDAARGOS 111

Genome GCF_001558255.2 (Gammaproteobacteria); 21 of 26 orthologous groups present.

- AlaS, Alanyl-tRNA synthetase (COG0013; EC 6.1.1.7): AL542_RS06815 (WP_005501865.1, 860 aa)
  tRNA(Ala) + L-alanine + ATP = L-alanyl-tRNA(Ala) + AMP + diphosphate
- AsnS, Aspartyl/asparaginyl-tRNA synthetase (COG0017; EC 6.1.1.22): AL542_RS18155 (WP_040529285.1, 466 aa)
  tRNA(Asn) + L-asparagine + ATP = L-asparaginyl-tRNA(Asn) + AMP + diphosphate + H(+)
- ArgS, Arginyl-tRNA synthetase (COG0018; EC 6.1.1.19): AL542_RS04465 (WP_005506299.1, 576 aa)
  tRNA(Arg) + L-arginine + ATP = L-arginyl-tRNA(Arg) + AMP + diphosphate
- AspS, Aspartyl-tRNA synthetase (COG0173; EC 6.1.1.12): AL542_RS04020 (WP_005506102.1, 595 aa)
  tRNA(Asp) + L-aspartate + ATP = L-aspartyl-tRNA(Asp) + AMP + diphosphate
- CysS, Cysteinyl-tRNA synthetase (COG0215; EC 6.1.1.16): AL542_RS04205 (WP_005506171.1, 461 aa)
  tRNA(Cys) + L-cysteine + ATP = L-cysteinyl-tRNA(Cys) + AMP + diphosphate
- GatA, Asp-tRNAAsn/Glu-tRNAGln amidotransferase A subunit or related amidase (COG0154; EC 6.3.5.7): AL542_RS00405 (WP_005504549.1, 454 aa)
  L-glutamyl-tRNA(Gln) + L-glutamine + ATP + H2O = L-glutaminyl-tRNA(Gln) + L-glutamate + ADP + phosphate + H(+)
- GlyS, Glycyl-tRNA synthetase beta subunit (COG0751; EC 6.1.1.14): AL542_RS09645 (WP_005500803.1, 693 aa)
  tRNA(Gly) + glycine + ATP = glycyl-tRNA(Gly) + AMP + diphosphate
- GlyQ, Glycyl-tRNA synthetase alpha subunit (COG0752; EC 6.1.1.14): AL542_RS09640 (WP_005500805.1, 305 aa)
  tRNA(Gly) + glycine + ATP = glycyl-tRNA(Gly) + AMP + diphosphate
- HisS, Histidyl-tRNA synthetase (COG0124; EC 6.1.1.21): AL542_RS13225 (WP_005503746.1, 422 aa)
  tRNA(His) + L-histidine + ATP = L-histidyl-tRNA(His) + AMP + diphosphate + H(+)
- IleS, Isoleucyl-tRNA synthetase (COG0060; EC 6.1.1.5): AL542_RS12640 (WP_005503885.1, 942 aa)
  tRNA(Ile) + L-isoleucine + ATP = L-isoleucyl-tRNA(Ile) + AMP + diphosphate
- LeuS, Leucyl-tRNA synthetase (COG0495; EC 6.1.1.4): AL542_RS13515 (WP_005503665.1, 857 aa)
  tRNA(Leu) + L-leucine + ATP = L-leucyl-tRNA(Leu) + AMP + diphosphate
- LysU, Lysyl-tRNA synthetase (class II) (COG1190; EC 6.1.1.6): AL542_RS12540 (WP_005503905.1, 504 aa)
  tRNA(Lys) + L-lysine + ATP = L-lysyl-tRNA(Lys) + AMP + diphosphate
- MetG, Methionyl-tRNA synthetase (COG0143; EC 6.1.1.10): AL542_RS14745 (WP_005503317.1, 678 aa)
  tRNA(Met) + L-methionine + ATP = L-methionyl-tRNA(Met) + AMP + diphosphate
- PheS, Phenylalanyl-tRNA synthetase alpha subunit (COG0016; EC 6.1.1.20): AL542_RS17475 (WP_005505542.1, 327 aa)
  tRNA(Phe) + L-phenylalanine + ATP = L-phenylalanyl-tRNA(Phe) + AMP + diphosphate + H(+)
- PheT, Phenylalanyl-tRNA synthetase beta subunit (COG0072; EC 6.1.1.20): AL542_RS17470 (WP_005505540.1, 796 aa)
  tRNA(Phe) + L-phenylalanine + ATP = L-phenylalanyl-tRNA(Phe) + AMP + diphosphate + H(+)
- ProS, Prolyl-tRNA synthetase (COG0442; EC 6.1.1.15): AL542_RS06070 (WP_005506867.1, 571 aa)
  tRNA(Pro) + L-proline + ATP = L-prolyl-tRNA(Pro) + AMP + diphosphate
- SerS, Seryl-tRNA synthetase (COG0172; EC 6.1.1.11): AL542_RS14730 (WP_005503320.1, 428 aa)
  (1) tRNA(Ser) + L-serine + ATP = L-seryl-tRNA(Ser) + AMP + diphosphate + H(+). (2) tRNA(Sec) + L-serine + ATP = L-seryl-tRNA(Sec) + AMP + diphosphate + H(+)
- TrpS, Tryptophanyl-tRNA synthetase (COG0180; EC 6.1.1.2): AL542_RS08450 (WP_005501348.1, 338 aa)
  tRNA(Trp) + L-tryptophan + ATP = L-tryptophyl-tRNA(Trp) + AMP + diphosphate + H(+)
- TyrS, Tyrosyl-tRNA synthetase (COG0162; EC 6.1.1.1): AL542_RS12350 (WP_005503947.1, 395 aa)
  tRNA(Tyr) + L-tyrosine + ATP = L-tyrosyl-tRNA(Tyr) + AMP + diphosphate + H(+)
- ThrS, Threonyl-tRNA synthetase (COG0441; EC 6.1.1.3): AL542_RS17495 (WP_005505550.1, 642 aa)
  tRNA(Thr) + L-threonine + ATP = L-threonyl-tRNA(Thr) + AMP + diphosphate + H(+)
- ValS, Valyl-tRNA synthetase (COG0525; EC 6.1.1.9): AL542_RS12180 (WP_005503975.1, 952 aa)
  tRNA(Val) + L-valine + ATP = L-valyl-tRNA(Val) + AMP + diphosphate
Not found in this genome: GatB (COG0064), GatC (COG0721), GRS1 (COG0423), LysS (COG1384), SepRS (COG2024)
